Organism: Hordeum vulgare
Source: MapMan bin assignment (PLAZA 5.0)

Genes assigned to this bin (1):
- Horvu_MOREX_1H01G112400

MapMan bin: Cytoskeleton organisation > nuclear dynamics > nuclear shape determination > regulatory factor (NEAP)
Identifier: 20.4.3.3
Parent bin: Cytoskeleton organisation > nuclear dynamics > nuclear shape determination
